Biotin biosynthesis in Planifilum fulgidum

Class: Cofactor biosynthesis. Proteins placed by automatic annotation (unreviewed entries).

Member: 8-amino-7-oxononanoate synthase (EC 2.3.1.47). Genes: SAMN04488025_14317 (A0A1I2SQ33)
  6-carboxyhexanoyl-[ACP] + L-alanine + H(+) = (8S)-8-amino-7-oxononanoate + holo-[ACP] + CO2 [RHEA:42288]
